NAD/NADH phosphorylation and dephosphorylation

Organism: Malus domestica
Source: MdomesticaCyc enzyme list, placed on PMN pathways by enzyme name (computationally predicted pathway/genome database)

Identifier: PWY-5083
Pathway class: NAD Metabolism
Linked pathways: NAD+ -> NAD de novo biosynthesis I (from aspartate)
Evidence in the reference record: computational

Summary (from the reference record of this pathway):
General Background The pyridine nucleotides coenzymes NAD and NADP are omnipresent in all living organisms and are involved in a vast amount of reactions with an enormous variety of corresponding enzymes (>17% of all classified enzymes). The majority of these enzymes exhibit absolute stereospecificity, and use the coenzymes as acceptors for a hydride ion (H-) or an equivalent thereof originating from the reaction substrate. In most cases there is a specific interaction between the enzyme and the coenzyme, causing a change in the coenzyme stereochemistry. Based on this fact the pyridine nucleotide coenzymes are sometimes referred to as "cosubstrates" [PMID 3157549]. The dynamics and regulative aspects of both phosphorylation and desphosphorylation of NAD and NADH are not well understood. Whereas the importance of e.g. NAD(H) and NADP(H) is obvious through their close involvement in energy metabolism and reductive biosynthesis, their interconversion and the role of some of the participating enzymes requires further research. About This Pathway NAD kinases are found in all organisms indicating a crucial role for this enzyme. The enzymes have been discussed in the context of maintaining a physiological balance of reactive oxygen species (ROS) generated in mitochondria [PMID 15247403], where significant changes in the NADP+/NAD+ ratio arte observed upon oxidative stress [PMID 11337409]. On the other side a novel NADH kinase has been identified in Arabidopsis which is not associated with mitochondria and related metabolic processes. This NADH kinase has been discussed in connection with an increased metabolic flexibility of nicotinamide metabolism by uncoupling NADP+ synthesis from the redox status of the corresponding pool. However, further research is required to precisely describe its physiological role in the cell [PMID 15347288]. The interconversion of NAD+ to NAD(H) can be performed by two enzymes that are included in this pathway, the NAD(P) transhydrogenase (E.C. 1.6.1.1) where another pyridine nucleotide redox carrier is the acceptor of the hydride ion [PMID 10548498], and the NADH-ubiquinone oxidoreductase (E.C. 1.6.5.3), (also referred to as complex I), which couples oxidation of NAD(H) to the reduction of ubiquinone (and vice versa) [PMID 12837548]. The hydrolysis of NADP and NADPH in plants is carried out by corresponding phosphatases in dependence on the plant developmental stages and metabolic requirements. The NADP phosphatase activity correlates with the dormancy state of Avena sativa caryopses being involved in the maintenance of steady ratios of NADP and NADPH during seed imbibition, in spite of likewise increased NAD kinase activities [PMID 10944152]. While all of the processes and reactions mentioned so far are universal, the last two enzymes in this pathway have been described only in certain eukaryotic organisms. NADH kinase has been described only in green plants and several yeast species [PMID 15347288, 642063, 642066], and NADPH phosphatase was described only in Zea mays [PMID 16658848].

Steps:
1. NAD+ + NADPH <=> NADH + NADP+ (EC 1.6.1.2, 1.6.1.1, 1.6.1.3; PYRNUTRANSHYDROGEN-RXN)
   no enzyme is linked to this step in the database
   follows step 3
2. NAD+ + ATP => H+ + NADP+ + ADP (EC 2.7.1, 2.7.1.23; NAD-KIN-RXN)
   enzyme: NAD kinase, encoded by MD03G1172500, MD03G1247500, MD03G1248900, MD08G1160800, MD11G1190400, MD11G1270000, MD11G1270100
   follows step 3
3. NADP+ + H2O => NAD+ + phosphate (EC 3.1.3.108; RXN-5822; location: periplasm (sensu Gram-negative Bacteria), cytosol)
   no enzyme is linked to this step in the database
   follows step 1
4. 4 H+ [out] + NAD+ [in] + a ubiquinol <=> 5 H+ [in] + NADH [in] + a ubiquinone (EC 7.1.1.2; NADH-DEHYDROG-A-RXN; location: inner membrane (sensu Gram-negative Bacteria))
   enzyme: NADH:ubiquinone oxidoreductase (H+-transporting), encoded by MD01G1210300, MD01G1235400, MD02G1095800, MD02G1144100, MD02G1187000, MD02G1279300, MD02G1284500, MD02G1285200, MD03G1147400, MD03G1163700, MD03G1287600, MD04G1177900, MD04G1189100, MD05G1066300, MD05G1187700, MD05G1243500, MD06G1091100, MD06G1140000, MD06G1215900, MD07G1000900, MD07G1046900, MD07G1047200, MD07G1050400, MD07G1070900, MD07G1280400, MD07G1308200, MD08G1029100, MD08G1044100, MD08G1080900, MD09G1268900, MD10G1076300, MD10G1175400, MD10G1225400, MD10G1336200, MD11G1004700, MD11G1166100, MD11G1216700, MD11G1295600, MD11G1295700, MD12G1064300, MD12G1193500, MD13G1013300, MD13G1115400, MD13G1126900, MD13G1228700, MD13G1234900, MD13G1261600, MD14G1064400, MD14G1155400, MD14G1197200, MD14G1226500, MD15G1024600, MD15G1061400, MD15G1067900, MD15G1257700, MD15G1298100, MD15G1306200, MD15G1374200, MD16G1010200, MD16G1114800, MD16G1114900, MD16G1115300, MD16G1239700, MD16G1264300, MD16G1264400, MD17G1215900, MD17G1216000, MD17G1267300, MD17G1273300, MD00G1058600, MD00G1121700, MD00G1172600, MD01G1004500
   enzyme: NADH:ubiquinone oxidoreductase, encoded by MD02G1063600, MD02G1258500, MD03G1067100, MD04G1081700, MD05G1323500, MD05G1325700, MD09G1094600, MD09G1096300, MD10G1301300, MD10G1303600, MD11G1072000, MD14G1065500, MD14G1065600, MD17G1084300, MD00G1071200
5. NADH + ATP => H+ + NADPH + ADP (EC 2.7.1, 2.7.1.86; NADH-KINASE-RXN)
   no enzyme is linked to this step in the database
   follows step 6
6. NADPH + H2O => NADH + phosphate (EC 3.1.3; RXN-7703)
   no enzyme is linked to this step in the database
   follows step 4

Genes (95): MD03G1172500, MD03G1247500, MD03G1248900, MD08G1160800, MD11G1190400, MD11G1270000, MD11G1270100, MD01G1210300, MD01G1235400, MD02G1063600, MD02G1095800, MD02G1144100, MD02G1187000, MD02G1258500, MD02G1279300, MD02G1284500, MD02G1285200, MD03G1067100, MD03G1147400, MD03G1163700, MD03G1287600, MD04G1081700, MD04G1177900, MD04G1189100, MD05G1066300, MD05G1187700, MD05G1243500, MD05G1323500, MD05G1325700, MD06G1091100, MD06G1140000, MD06G1215900, MD07G1000900, MD07G1046900, MD07G1047200, MD07G1050400, MD07G1070900, MD07G1280400, MD07G1308200, MD08G1029100, MD08G1044100, MD08G1080900, MD09G1094600, MD09G1096300, MD09G1268900, MD10G1076300, MD10G1175400, MD10G1225400, MD10G1301300, MD10G1303600, MD10G1336200, MD11G1004700, MD11G1072000, MD11G1166100, MD11G1216700, MD11G1295600, MD11G1295700, MD12G1064300, MD12G1193500, MD13G1013300, MD13G1115400, MD13G1126900, MD13G1228700, MD13G1234900, MD13G1261600, MD14G1064400, MD14G1065500, MD14G1065600, MD14G1155400, MD14G1197200, MD14G1226500, MD15G1024600, MD15G1061400, MD15G1067900, MD15G1257700, MD15G1298100, MD15G1306200, MD15G1374200, MD16G1010200, MD16G1114800, MD16G1114900, MD16G1115300, MD16G1239700, MD16G1264300, MD16G1264400, MD17G1084300, MD17G1215900, MD17G1216000, MD17G1267300, MD17G1273300, MD00G1058600, MD00G1071200, MD00G1121700, MD00G1172600, MD01G1004500
